Hopanoid biosynthesis in Streptomyces azureus

Class: Secondary metabolite biosynthesis. Proteins placed by automatic annotation (unreviewed entries).

Other members. Genes: SAZU_7571 (A0A0K8PXQ0)
